MapMan bin: Cell cycle organisation > organelle division > plastid division > peptidoglycan system > GlcNAc:UDP-N-acetylmuramic acid pentapeptide-PP-undecaprenol formation > enzyme MurG
Species: Citrus clementina
Database: MapMan bin assignment (PLAZA 5.0)
Identifier: 13.6.1.8.3.2
Parent bin: Cell cycle organisation > organelle division > plastid division > peptidoglycan system > GlcNAc:UDP-N-acetylmuramic acid pentapeptide-PP-undecaprenol formation

Genes assigned to this bin (1):
- LOC18049220 (UDP-N-acetylglucosamine--N-acetylmuramyl-(pentapeptide) pyrophosphoryl-undecaprenol N-acetylglucosamine transferase)
